AMP biosynthesis via de novo pathway in Sphingobium yanoikuyae ATCC 51230

Class: Purine metabolism. Proteins placed by automatic annotation (unreviewed entries).

Sub-pathway: AMP from IMP
Step 1 of 2: adenylosuccinate synthase (EC 6.3.4.4). Genes: purA (HMPREF9718_02567, K9CS72)
  IMP + L-aspartate + GTP = N(6)-(1,2-dicarboxyethyl)-AMP + GDP + phosphate + 2 H(+) [RHEA:15753]
Step 2 of 2: adenylosuccinate lyase (EC 4.3.2.2). Genes: HMPREF9718_03746 (K9D2R3)
  (2S)-2-[5-amino-1-(5-phospho-beta-D-ribosyl)imidazole-4-carboxamido]succinate = 5-amino-1-(5-phospho-beta-D-ribosyl)imidazole-4-carboxamide + fumarate [RHEA:23920]
  N(6)-(1,2-dicarboxyethyl)-AMP = fumarate + AMP [RHEA:16853]
